phaeogem Laminaria digitata MALE, a genome-scale metabolic model of Laminaria digitata: subsystems with one or two reactions (part 8 of 24)

- cis-dienelactone + H2O -> 2-maleylacetate + H+ in the cytosol. 4-Carboxymethylenebut-2-en-4-olide lactonohydrolase, encoded by (L_digitata_M_contig6855_2_1) or (L_digitata_M_contig124034_1_1 and L_digitata_M_contig97958_1_1) or (L_digitata_M_contig43686_2_1 and L_digitata_M_contig131120_1_1) or (L_digitata_M_contig6078_1_2) or (L_digitata_M_contig89884_1_1) or (L_digitata_M_contig15655_1_1) or (L_digitata_M_contig72302_1_1) or (L_digitata_M_contig82026_2_1) or (L_digitata_M_contig59391_2_1) or (L_digitata_M_contig97958_1_1) or (L_digitata_M_contig90457_2_1) or (L_digitata_M_contig148213_1_1) or (L_digitata_M_contig93860_2_1) or (L_digitata_M_contig152813_1_1) or (L_digitata_M_contig126455_2_1).
- 2-maleylacetate + NAD(P)H + H+ -> NAD(P)+ + 3-oxoadipate in the cytosol. 3-oxoadipate:NAD+ oxidoreductase, encoded by L_digitata_M_contig133139_1_1 and L_digitata_M_contig122429_1_1 and L_digitata_M_contig66299_3_1.
Subsystem: 4-chlorocatechol degradation

- cis-dienelactone + H2O -> 2-maleylacetate + H+ in the cytosol. 4-Carboxymethylenebut-2-en-4-olide lactonohydrolase, encoded by (L_digitata_M_contig6855_2_1) or (L_digitata_M_contig124034_1_1 and L_digitata_M_contig97958_1_1) or (L_digitata_M_contig43686_2_1 and L_digitata_M_contig131120_1_1) or (L_digitata_M_contig6078_1_2) or (L_digitata_M_contig89884_1_1) or (L_digitata_M_contig15655_1_1) or (L_digitata_M_contig72302_1_1) or (L_digitata_M_contig82026_2_1) or (L_digitata_M_contig59391_2_1) or (L_digitata_M_contig97958_1_1) or (L_digitata_M_contig90457_2_1) or (L_digitata_M_contig148213_1_1) or (L_digitata_M_contig93860_2_1) or (L_digitata_M_contig152813_1_1) or (L_digitata_M_contig126455_2_1).
- 2-maleylacetate + NAD(P)H + H+ -> NAD(P)+ + 3-oxoadipate in the cytosol. 3-oxoadipate:NAD+ oxidoreductase, encoded by L_digitata_M_contig133139_1_1 and L_digitata_M_contig122429_1_1 and L_digitata_M_contig66299_3_1.
Subsystem: 3-chlorocatechol degradation II (ortho)

- CoA + L-carnitine + ATP -> (R)-carnitinyl-CoA + AMP + diphosphate in the cytosol. LCARNCOALIG-RXN, encoded by (L_digitata_M_contig85506_1_1) or (L_digitata_M_contig136421_2_1) or (L_digitata_M_contig61995_2_1) or (L_digitata_M_contig120471_1_1).
- (R)-carnitinyl-CoA <-> H2O + crotonobetainyl-CoA in the cytosol. Carnityl-CoA dehydratse, encoded by L_digitata_M_contig145217_1_1.
Subsystem: L-carnitine degradation I

- (R)-carnitinyl-CoA <-> H2O + crotonobetainyl-CoA in the cytosol. Carnityl-CoA dehydratse, encoded by L_digitata_M_contig145217_1_1.
Subsystem: gamma-butyrobetaine degradation III

- β-alanine + L-histidine + ATP -> H+ + carnosine + ADP + phosphate in the cytosol. L-histidine:beta-alanine ligase (ADP-forming), encoded by (L_digitata_M_contig93624_1_1) or (L_digitata_M_contig73437_1_1 and L_digitata_M_contig9751_3_2 and L_digitata_M_contig89911_1_1 and L_digitata_M_contig85730_1_1 and L_digitata_M_contig106796_1_1 and L_digitata_M_contig103282_2_1 and L_digitata_M_contig127009_1_1 and L_digitata_M_contig126115_1_1 and L_digitata_M_contig47284_1_1) or (L_digitata_M_contig73437_1_1 and L_digitata_M_contig89911_1_1 and L_digitata_M_contig106796_1_1 and L_digitata_M_contig103282_2_1 and L_digitata_M_contig127009_1_1 and L_digitata_M_contig126115_1_1 and L_digitata_M_contig47284_1_1) or (L_digitata_M_contig42091_1_1) or (L_digitata_M_contig85730_1_1) or (L_digitata_M_contig106796_1_1) or (L_digitata_M_contig27657_1_1) or (L_digitata_M_contig9751_3_2) or (L_digitata_M_contig116370_1_1 and L_digitata_M_contig104875_1_1) or (L_digitata_M_contig73437_1_1 and L_digitata_M_contig89911_1_1 and L_digitata_M_contig103282_2_1 and L_digitata_M_contig127009_1_1 and L_digitata_M_contig126115_1_1 and L_digitata_M_contig47284_1_1) or (L_digitata_M_contig114930_1_1 and L_digitata_M_contig104155_1_1 and L_digitata_M_contig56134_1_2 and L_digitata_M_contig47157_1_1 and L_digitata_M_contig109004_1_1 and L_digitata_M_contig103988_1_1 and L_digitata_M_contig149027_1_1 and L_digitata_M_contig154946_1_1).
Subsystem: carnosine biosynthesis

- 2 hydrogen peroxide -> 2 H2O + dioxygen in the cytosol. hydrogen-peroxide:hydrogen-peroxide oxidoreductase, encoded by (L_digitata_M_contig29197_3_1) or (L_digitata_M_contig13896_1_1) or (L_digitata_M_contig15288_2_1) or (L_digitata_M_contig24588_1_1) or (L_digitata_M_contig56075_1_1 and L_digitata_M_contig155160_1_1 and L_digitata_M_contig152516_1_1 and L_digitata_M_contig130607_1_1 and L_digitata_M_contig6963_1_1 and L_digitata_M_contig5195_2_1) or (L_digitata_M_contig3150_2_2) or (L_digitata_M_contig56075_1_1) or (L_digitata_M_contig6963_1_1) or (L_digitata_M_contig155160_1_1 and L_digitata_M_contig152516_1_1 and L_digitata_M_contig130607_1_1 and L_digitata_M_contig6963_1_1 and L_digitata_M_contig5195_2_1) or (L_digitata_M_contig139236_1_1) or (L_digitata_M_contig149654_1_1 and L_digitata_M_contig151736_1_1) or (L_digitata_M_contig56075_1_1 and L_digitata_M_contig155160_1_1 and L_digitata_M_contig152516_1_1 and L_digitata_M_contig130607_1_1 and L_digitata_M_contig6963_1_1 and L_digitata_M_contig24588_1_1 and L_digitata_M_contig5195_2_1) or (L_digitata_M_contig12844_2_1 and L_digitata_M_contig15288_2_1 and L_digitata_M_contig14638_1_1) or (L_digitata_M_contig47587_1_1) or (L_digitata_M_contig48769_3_1) or (L_digitata_M_contig130607_1_1 and L_digitata_M_contig155160_1_1) or (L_digitata_M_contig122807_1_1) or (L_digitata_M_contig110173_1_1).
- 2 superoxide + 2 H+ -> hydrogen peroxide + dioxygen in the cytosol. Superoxide:superoxide oxidoreductase, encoded by (L_digitata_M_contig57926_1_1) or (L_digitata_M_contig19961_2_1) or (L_digitata_M_contig681_1_1) or (L_digitata_M_contig21349_1_1) or (L_digitata_M_contig21349_1_1 and L_digitata_M_contig12899_3_1) or (L_digitata_M_contig16734_1_1) or (L_digitata_M_contig1347_5_1) or (L_digitata_M_contig5456_2_1) or (L_digitata_M_contig139586_1_1) or (L_digitata_M_contig16734_1_1 and L_digitata_M_contig110878_1_1 and L_digitata_M_contig681_1_1 and L_digitata_M_contig19961_2_1 and L_digitata_M_contig1347_5_1 and L_digitata_M_contig89446_1_1) or (L_digitata_M_contig110878_1_1 and L_digitata_M_contig89446_1_1) or (L_digitata_M_contig12899_3_1) or (L_digitata_M_contig16734_1_1 and L_digitata_M_contig110878_1_1 and L_digitata_M_contig681_1_1 and L_digitata_M_contig1347_5_1 and L_digitata_M_contig89446_1_1) or (L_digitata_M_contig100055_1_1).
Subsystem: superoxide radicals degradation

- 2 hydrogen peroxide -> 2 H2O + dioxygen in the cytosol. hydrogen-peroxide:hydrogen-peroxide oxidoreductase, encoded by (L_digitata_M_contig29197_3_1) or (L_digitata_M_contig13896_1_1) or (L_digitata_M_contig15288_2_1) or (L_digitata_M_contig24588_1_1) or (L_digitata_M_contig56075_1_1 and L_digitata_M_contig155160_1_1 and L_digitata_M_contig152516_1_1 and L_digitata_M_contig130607_1_1 and L_digitata_M_contig6963_1_1 and L_digitata_M_contig5195_2_1) or (L_digitata_M_contig3150_2_2) or (L_digitata_M_contig56075_1_1) or (L_digitata_M_contig6963_1_1) or (L_digitata_M_contig155160_1_1 and L_digitata_M_contig152516_1_1 and L_digitata_M_contig130607_1_1 and L_digitata_M_contig6963_1_1 and L_digitata_M_contig5195_2_1) or (L_digitata_M_contig139236_1_1) or (L_digitata_M_contig149654_1_1 and L_digitata_M_contig151736_1_1) or (L_digitata_M_contig56075_1_1 and L_digitata_M_contig155160_1_1 and L_digitata_M_contig152516_1_1 and L_digitata_M_contig130607_1_1 and L_digitata_M_contig6963_1_1 and L_digitata_M_contig24588_1_1 and L_digitata_M_contig5195_2_1) or (L_digitata_M_contig12844_2_1 and L_digitata_M_contig15288_2_1 and L_digitata_M_contig14638_1_1) or (L_digitata_M_contig47587_1_1) or (L_digitata_M_contig48769_3_1) or (L_digitata_M_contig130607_1_1 and L_digitata_M_contig155160_1_1) or (L_digitata_M_contig122807_1_1) or (L_digitata_M_contig110173_1_1).
Subsystem: methanol oxidation to formaldehyde IV

- ATP + CMP <-> ADP + CDP in the cytosol. ATP:CMP phosphotransferase, encoded by (L_digitata_M_contig125197_2_1) or (L_digitata_M_contig10315_4_1) or (L_digitata_M_contig16979_5_1 and L_digitata_M_contig16979_4_1) or (L_digitata_M_contig2917_2_1) or (L_digitata_M_contig99209_1_1) or (L_digitata_M_contig328_11_1) or (L_digitata_M_contig16979_4_1) or (L_digitata_M_contig378_4_1) or (L_digitata_M_contig91_1_1) or (L_digitata_M_contig16979_5_1) or (L_digitata_M_contig58226_1_1) or (L_digitata_M_contig58226_1_1 and L_digitata_M_contig2917_2_1) or (L_digitata_M_contig58226_1_1 and L_digitata_M_contig2917_2_1 and L_digitata_M_contig10315_4_1) or (L_digitata_M_contig16979_3_1) or (L_digitata_M_contig155350_2_1) or (L_digitata_M_contig127466_1_1).
- ATP + CDP -> ADP + CTP in the cytosol. nucleoside diphosphate kinase, encoded by (L_digitata_M_contig41281_1_1 and L_digitata_M_contig125917_1_1) or (L_digitata_M_contig43807_1_1) or (L_digitata_M_contig56096_1_1 and L_digitata_M_contig37966_2_1) or (L_digitata_M_contig73202_1_1) or (L_digitata_M_contig9564_1_1) or (L_digitata_M_contig378_4_1) or (L_digitata_M_contig4946_2_1) or (L_digitata_M_contig10315_4_1) or (L_digitata_M_contig15994_1_1) or (L_digitata_M_contig2917_2_1) or (L_digitata_M_contig57591_1_1) or (L_digitata_M_contig4601_1_1) or (L_digitata_M_contig20265_2_1) or (L_digitata_M_contig35059_1_1) or (L_digitata_M_contig33787_1_1) or (L_digitata_M_contig8842_1_1) or (L_digitata_M_contig41281_1_1) or (L_digitata_M_contig99209_1_1) or (L_digitata_M_contig31531_1_1) or (L_digitata_M_contig102862_1_1) or (L_digitata_M_contig8460_1_1) or (L_digitata_M_contig4894_1_2) or (L_digitata_M_contig73202_1_1 and L_digitata_M_contig9564_1_1 and L_digitata_M_contig4894_1_2) or (L_digitata_M_contig102862_1_1 and L_digitata_M_contig20265_2_1 and L_digitata_M_contig35059_1_1) or (L_digitata_M_contig24268_1_1 and L_digitata_M_contig123445_1_1 and L_digitata_M_contig13218_1_1) or (L_digitata_M_contig37966_2_1) or (L_digitata_M_contig15884_1_1) or (L_digitata_M_contig117826_2_1) or (L_digitata_M_contig20265_2_1 and L_digitata_M_contig35059_1_1) or (L_digitata_M_contig41281_1_1 and L_digitata_M_contig31531_1_1 and L_digitata_M_contig125917_1_1 and L_digitata_M_contig24268_1_1 and L_digitata_M_contig13218_1_1 and L_digitata_M_contig123445_1_1) or (L_digitata_M_contig15884_3_1) or (L_digitata_M_contig15884_1_1 and L_digitata_M_contig60195_1_1 and L_digitata_M_contig115691_1_1) or (L_digitata_M_contig60260_1_1 and L_digitata_M_contig93001_1_1) or (L_digitata_M_contig115691_1_1 and L_digitata_M_contig15884_1_1) or (L_digitata_M_contig13218_1_1 and L_digitata_M_contig24268_1_1) or (L_digitata_M_contig16979_5_1) or (L_digitata_M_contig91_1_1) or (L_digitata_M_contig58226_1_1 and L_digitata_M_contig2917_2_1) or (L_digitata_M_contig16979_4_1) or (L_digitata_M_contig9564_1_1 and L_digitata_M_contig4894_1_2) or (L_digitata_M_contig58226_1_1) or (L_digitata_M_contig120080_1_2) or (L_digitata_M_contig51331_1_1) or (L_digitata_M_contig140040_1_1).
Subsystem: CMP phosphorylation

- UDP-α-D-glucose + cellulose -> cellulose + UDP in the cytosol. CELLULOSE-SYNTHASE-UDP-FORMING-RXN, encoded by (L_digitata_M_contig2122_1_1) or (L_digitata_M_contig31137_1_1 and L_digitata_M_contig2122_3_1) or (L_digitata_M_contig15276_1_1) or (L_digitata_M_contig364_1_1) or (L_digitata_M_contig67042_1_1) or (L_digitata_M_contig39553_1_1) or (L_digitata_M_contig17034_1_1) or (L_digitata_M_contig13632_1_1) or (L_digitata_M_contig14511_1_1 and L_digitata_M_contig33790_1_1) or (L_digitata_M_contig11227_1_2) or (L_digitata_M_contig33790_1_1) or (L_digitata_M_contig35051_1_1) or (L_digitata_M_contig53903_1_1) or (L_digitata_M_contig16841_1_1) or (L_digitata_M_contig53903_1_1 and L_digitata_M_contig364_1_1) or (L_digitata_M_contig40077_1_1 and L_digitata_M_contig13632_1_1) or (L_digitata_M_contig3891_4_1) or (L_digitata_M_contig12452_1_1 and L_digitata_M_contig19520_1_1 and L_digitata_M_contig9403_3_1 and L_digitata_M_contig153988_1_1 and L_digitata_M_contig60405_1_2 and L_digitata_M_contig30452_1_1 and L_digitata_M_contig53919_2_1 and L_digitata_M_contig60944_1_1 and L_digitata_M_contig26892_1_1) or (L_digitata_M_contig22496_1_1) or (L_digitata_M_contig137521_1_1) or (L_digitata_M_contig155682_1_1).
Subsystem: cellulose biosynthesis

- 2-chloromaleylacetate + NAD(P)H + H+ -> 5-chloro-3-oxoadipate + NAD(P)+ in the cytosol. rxn06904, encoded by L_digitata_M_contig133139_1_1 and L_digitata_M_contig122429_1_1 and L_digitata_M_contig66299_3_1.
- 2-maleylacetate + NAD(P)H + H+ -> NAD(P)+ + 3-oxoadipate in the cytosol. 3-oxoadipate:NAD+ oxidoreductase, encoded by L_digitata_M_contig133139_1_1 and L_digitata_M_contig122429_1_1 and L_digitata_M_contig66299_3_1.
Subsystem: 2,4,6-trichlorophenol degradation

- ATP + cholate + CoA -> AMP + diphosphate + choloyl-CoA in the cytosol. Cholate:CoA ligase (AMP-forming), encoded by L_digitata_M_contig132098_1_1.
- ATP + chenodeoxycholate + CoA -> AMP + diphosphate + chenodeoxycholoyl-CoA in the cytosol. Chenodeoxycholate:CoA ligase (AMP-forming), encoded by L_digitata_M_contig132098_1_1.
Subsystem: bile acid 7alpha-dehydroxylation

- H2O + choline sulfate -> H+ + sulfate + choline in the cytosol. Choline sulfate sulfohydrolase, encoded by (L_digitata_M_contig149692_1_1 and L_digitata_M_contig79994_1_1) or (L_digitata_M_contig124189_1_1) or (L_digitata_M_contig118410_1_1) or (L_digitata_M_contig138709_1_1) or (L_digitata_M_contig135530_1_1).
Subsystem: choline-O-sulfate degradation

- chorismate <-> prephenate in the cytosol. Chorismate pyruvatemutase, encoded by (L_digitata_M_contig118128_1_1 and L_digitata_M_contig130641_1_1) or (L_digitata_M_contig39655_1_1) or (L_digitata_M_contig151315_1_1) or (L_digitata_M_contig145620_2_1).
Subsystem: bacilysin biosynthesis

- chorismate <-> prephenate in the cytosol. Chorismate pyruvatemutase, encoded by (L_digitata_M_contig118128_1_1 and L_digitata_M_contig130641_1_1) or (L_digitata_M_contig39655_1_1) or (L_digitata_M_contig151315_1_1) or (L_digitata_M_contig145620_2_1).
Subsystem: salinosporamide A biosynthesis

- a citryl-holo [citrate lyase acyl-carrier protein] -> oxaloacetate + an acetyl-holo [citrate lyase acyl-carrier protein] + H+ in the cytosol. (3S)-citryl-CoA oxaloacetate-lyase, encoded by (L_digitata_M_contig37024_1_1) or (L_digitata_M_contig148385_1_1).
Subsystem: citrate degradation

- H+ + adenosyl-cobinamide phosphate + GTP -> adenosylcobinamide-GDP + diphosphate in the cytosol. Adenosyl cobinamide phosphate guanyltransferase, encoded by (L_digitata_M_contig94787_2_1) or (L_digitata_M_contig134608_1_1).
Subsystem: adenosylcobinamide-GDP salvage from assorted adenosylcobamides

- creatine + ATP <-> H+ + Nω-phosphocreatine + ADP in the cytosol. ATP:creatine N-phosphotransferase, encoded by (L_digitata_M_contig57804_1_1) or (L_digitata_M_contig10884_1_1) or (L_digitata_M_contig34374_1_1) or (L_digitata_M_contig10884_1_1 and L_digitata_M_contig5915_4_1) or (L_digitata_M_contig5915_4_1).
Subsystem: creatine-phosphate biosynthesis

- (3S)-2,3-epoxy-2,3-dihydrosqualene -> cycloartenol in the cytosol. (S)-2,3-Epoxysqualene mutase (cyclizing, cycloartenol-forming), encoded by (L_digitata_M_contig23681_1_1) or (L_digitata_M_contig43104_1_2) or (L_digitata_M_contig23681_1_1 and L_digitata_M_contig43104_1_2).
Subsystem: PWY-8028

- (3S)-2,3-epoxy-2,3-dihydrosqualene -> cycloartenol in the cytosol. (S)-2,3-Epoxysqualene mutase (cyclizing, cycloartenol-forming), encoded by (L_digitata_M_contig23681_1_1) or (L_digitata_M_contig43104_1_2) or (L_digitata_M_contig23681_1_1 and L_digitata_M_contig43104_1_2).
Subsystem: mangrove triterpenoid biosynthesis

- L-serine + L-homocysteine <-> L-cystathionine + H2O in the cytosol. CYSTATHIONINE-BETA-SYNTHASE-RXN, encoded by (L_digitata_M_contig31810_2_2) or (L_digitata_M_contig12876_2_1) or (L_digitata_M_contig130735_2_1 and L_digitata_M_contig102572_1_1 and L_digitata_M_contig150719_1_1 and L_digitata_M_contig129284_1_1) or (L_digitata_M_contig102572_1_1) or (L_digitata_M_contig98023_1_1) or (L_digitata_M_contig34975_1_1).
- L-cystathionine + H2O -> L-cysteine + 2-oxobutanoate + ammonium in the cytosol. cystathionine gamma-lyase, encoded by (L_digitata_M_contig56959_1_1) or (L_digitata_M_contig23643_2_1) or (L_digitata_M_contig135936_1_1) or (L_digitata_M_contig135573_1_1 and L_digitata_M_contig131806_1_1 and L_digitata_M_contig87372_2_1 and L_digitata_M_contig135936_1_1 and L_digitata_M_contig42525_1_1) or (L_digitata_M_contig133143_1_1) or (L_digitata_M_contig110361_1_1) or (L_digitata_M_contig90096_1_1) or (L_digitata_M_contig109433_1_1) or (L_digitata_M_contig123803_1_1).
Subsystem: L-cysteine biosynthesis III (from L-homocysteine)

- dioxygen + L-cysteine -> H+ + 3-sulfino-L-alanine in the cytosol. L-Cysteine:oxygen oxidoreductase, encoded by L_digitata_M_contig50051_1_1.
Subsystem: L-cysteine degradation I

- cytosine + H2O + H+ -> uracil + ammonium in the cytosol. Cytosine aminohydrolase, encoded by (L_digitata_M_contig150065_2_1 and L_digitata_M_contig120333_1_1) or (L_digitata_M_contig591_2_1) or (L_digitata_M_contig142953_1_1) or (L_digitata_M_contig66345_3_1) or (L_digitata_M_contig140305_1_1) or (L_digitata_M_contig149910_1_1).
Subsystem: pyrimidine nucleobases salvage II

- cytidine + H2O -> D-ribofuranose + cytosine in the cytosol. Cytidine ribohydrolase, encoded by L_digitata_M_contig8625_1_1.
- cytosine + H2O + H+ -> uracil + ammonium in the cytosol. Cytosine aminohydrolase, encoded by (L_digitata_M_contig150065_2_1 and L_digitata_M_contig120333_1_1) or (L_digitata_M_contig591_2_1) or (L_digitata_M_contig142953_1_1) or (L_digitata_M_contig66345_3_1) or (L_digitata_M_contig140305_1_1) or (L_digitata_M_contig149910_1_1).
Subsystem: pyrimidine ribonucleosides salvage III

- H+ + H2O + cytidine -> uridine + ammonium in the cytosol. Cytidine aminohydrolase, encoded by (L_digitata_M_contig10064_2_1) or (L_digitata_M_contig956_1_1) or (L_digitata_M_contig16367_2_1) or (L_digitata_M_contig34806_1_1) or (L_digitata_M_contig1077_2_1 and L_digitata_M_contig16367_2_1 and L_digitata_M_contig10064_2_1) or (L_digitata_M_contig72185_3_1 and L_digitata_M_contig956_1_1) or (L_digitata_M_contig1077_2_1) or (L_digitata_M_contig14742_2_1).
- phosphate + uridine <-> α-D-ribose-1-phosphate + uracil in the cytosol. Uridine:orthophosphate ribosyltransferase, encoded by L_digitata_M_contig2481_7_1.
Subsystem: pyrimidine ribonucleosides degradation

- H+ + H2O + cytidine -> uridine + ammonium in the cytosol. Cytidine aminohydrolase, encoded by (L_digitata_M_contig10064_2_1) or (L_digitata_M_contig956_1_1) or (L_digitata_M_contig16367_2_1) or (L_digitata_M_contig34806_1_1) or (L_digitata_M_contig1077_2_1 and L_digitata_M_contig16367_2_1 and L_digitata_M_contig10064_2_1) or (L_digitata_M_contig72185_3_1 and L_digitata_M_contig956_1_1) or (L_digitata_M_contig1077_2_1) or (L_digitata_M_contig14742_2_1).
- H2O + uridine -> D-ribofuranose + uracil in the cytosol. Uridine ribohydrolase, encoded by L_digitata_M_contig8625_1_1.
Subsystem: pyrimidine ribonucleosides salvage II

- 8 H+ [cytosol] + dioxygen [cytosol] + 4 a reduced c-type cytochrome [extracellular] -> 4 H+ [extracellular] + 2 H2O [cytosol] + 4 an oxidized c-type cytochrome [extracellular]. CYTOCHROME-C-OXIDASE-RXN, encoded by (L_digitata_M_contig375_5_1 and L_digitata_M_contig132528_2_1 and L_digitata_M_contig90740_1_1) or (L_digitata_M_contig145957_1_1 and L_digitata_M_contig375_8_1 and L_digitata_M_contig63361_1_1) or (L_digitata_M_contig3796_4_1) or (L_digitata_M_contig133601_2_1 and L_digitata_M_contig375_3_1 and L_digitata_M_contig109874_1_1 and L_digitata_M_contig90740_2_1) or (L_digitata_M_contig21459_1_1) or (L_digitata_M_contig17150_2_1) or (L_digitata_M_contig90740_1_1) or (L_digitata_M_contig117681_1_1 and L_digitata_M_contig147635_1_1) or (L_digitata_M_contig375_3_1) or (L_digitata_M_contig132528_2_1) or (L_digitata_M_contig5769_4_1) or (L_digitata_M_contig13935_4_1) or (L_digitata_M_contig145957_1_1 and L_digitata_M_contig63361_1_1) or (L_digitata_M_contig17150_2_1 and L_digitata_M_contig5769_4_1) or (L_digitata_M_contig375_5_1) or (L_digitata_M_contig155370_1_1 and L_digitata_M_contig75856_4_1 and L_digitata_M_contig2479_2_1 and L_digitata_M_contig124074_1_1 and L_digitata_M_contig89358_1_1) or (L_digitata_M_contig145957_1_1) or (L_digitata_M_contig123161_1_1) or (L_digitata_M_contig65655_1_1) or (L_digitata_M_contig109874_1_1) or (L_digitata_M_contig133601_2_1 and L_digitata_M_contig90740_2_1) or (L_digitata_M_contig145582_1_1) or (L_digitata_M_contig140765_1_1) or (L_digitata_M_contig90740_2_1) or (L_digitata_M_contig80088_2_1) or (L_digitata_M_contig13935_3_1) or (L_digitata_M_contig80088_1_1) or (L_digitata_M_contig103103_1_1).
Subsystem: arsenite to oxygen electron transfer (via azurin)

- 8 H+ [cytosol] + dioxygen [cytosol] + 4 a reduced c-type cytochrome [extracellular] -> 4 H+ [extracellular] + 2 H2O [cytosol] + 4 an oxidized c-type cytochrome [extracellular]. CYTOCHROME-C-OXIDASE-RXN, encoded by (L_digitata_M_contig375_5_1 and L_digitata_M_contig132528_2_1 and L_digitata_M_contig90740_1_1) or (L_digitata_M_contig145957_1_1 and L_digitata_M_contig375_8_1 and L_digitata_M_contig63361_1_1) or (L_digitata_M_contig3796_4_1) or (L_digitata_M_contig133601_2_1 and L_digitata_M_contig375_3_1 and L_digitata_M_contig109874_1_1 and L_digitata_M_contig90740_2_1) or (L_digitata_M_contig21459_1_1) or (L_digitata_M_contig17150_2_1) or (L_digitata_M_contig90740_1_1) or (L_digitata_M_contig117681_1_1 and L_digitata_M_contig147635_1_1) or (L_digitata_M_contig375_3_1) or (L_digitata_M_contig132528_2_1) or (L_digitata_M_contig5769_4_1) or (L_digitata_M_contig13935_4_1) or (L_digitata_M_contig145957_1_1 and L_digitata_M_contig63361_1_1) or (L_digitata_M_contig17150_2_1 and L_digitata_M_contig5769_4_1) or (L_digitata_M_contig375_5_1) or (L_digitata_M_contig155370_1_1 and L_digitata_M_contig75856_4_1 and L_digitata_M_contig2479_2_1 and L_digitata_M_contig124074_1_1 and L_digitata_M_contig89358_1_1) or (L_digitata_M_contig145957_1_1) or (L_digitata_M_contig123161_1_1) or (L_digitata_M_contig65655_1_1) or (L_digitata_M_contig109874_1_1) or (L_digitata_M_contig133601_2_1 and L_digitata_M_contig90740_2_1) or (L_digitata_M_contig145582_1_1) or (L_digitata_M_contig140765_1_1) or (L_digitata_M_contig90740_2_1) or (L_digitata_M_contig80088_2_1) or (L_digitata_M_contig13935_3_1) or (L_digitata_M_contig80088_1_1) or (L_digitata_M_contig103103_1_1).
Subsystem: arsenite oxidation I (respiratory)

- (R)-lactate + 2 an oxidized c-type cytochrome -> pyruvate + 2 a reduced c-type cytochrome + 2 H+ in the cytosol. (R)-lactate:ferricytochrome-c 2-oxidoreductase, encoded by (L_digitata_M_contig61887_1_2 and L_digitata_M_contig23342_1_1 and L_digitata_M_contig57606_1_1) or (L_digitata_M_contig31013_1_2 and L_digitata_M_contig123307_1_1 and L_digitata_M_contig143016_1_1 and L_digitata_M_contig108679_1_1 and L_digitata_M_contig103687_1_1 and L_digitata_M_contig130220_2_1 and L_digitata_M_contig123687_1_1) or (L_digitata_M_contig61887_1_2 and L_digitata_M_contig57606_1_1) or (L_digitata_M_contig103687_1_1 and L_digitata_M_contig123307_1_1 and L_digitata_M_contig31013_1_2 and L_digitata_M_contig130220_2_1) or (L_digitata_M_contig64178_1_1) or (L_digitata_M_contig108679_1_1 and L_digitata_M_contig123687_1_1) or (L_digitata_M_contig31013_1_2) or (L_digitata_M_contig27644_1_1) or (L_digitata_M_contig61887_1_2) or (L_digitata_M_contig149232_1_1 and L_digitata_M_contig23342_1_1 and L_digitata_M_contig57606_1_1 and L_digitata_M_contig111213_1_1 and L_digitata_M_contig41311_4_1 and L_digitata_M_contig61887_1_2 and L_digitata_M_contig142746_1_1 and L_digitata_M_contig111218_1_1 and L_digitata_M_contig65815_1_1 and L_digitata_M_contig90933_1_1 and L_digitata_M_contig131790_1_1) or (L_digitata_M_contig142746_1_1) or (L_digitata_M_contig149232_1_1 and L_digitata_M_contig111213_1_1).
Subsystem: methylglyoxal degradation VI

- D-ribulose + ATP -> H+ + ADP + D-ribulose 5-phosphate in the cytosol. D-ribulokinase, encoded by (L_digitata_M_contig67486_1_1 and L_digitata_M_contig95137_1_1 and L_digitata_M_contig72454_1_1 and L_digitata_M_contig60586_1_1) or (L_digitata_M_contig60586_1_1 and L_digitata_M_contig95137_1_1 and L_digitata_M_contig28695_1_1 and L_digitata_M_contig67486_1_1 and L_digitata_M_contig72454_1_1) or (L_digitata_M_contig28695_1_1) or (L_digitata_M_contig67486_1_1 and L_digitata_M_contig60586_1_1) or (L_digitata_M_contig83240_1_1) or (L_digitata_M_contig95137_1_1) or (L_digitata_M_contig67486_1_1).
Subsystem: D-arabinose degradation II

- D-ribulose + ATP -> H+ + ADP + D-ribulose 5-phosphate in the cytosol. D-ribulokinase, encoded by (L_digitata_M_contig67486_1_1 and L_digitata_M_contig95137_1_1 and L_digitata_M_contig72454_1_1 and L_digitata_M_contig60586_1_1) or (L_digitata_M_contig60586_1_1 and L_digitata_M_contig95137_1_1 and L_digitata_M_contig28695_1_1 and L_digitata_M_contig67486_1_1 and L_digitata_M_contig72454_1_1) or (L_digitata_M_contig28695_1_1) or (L_digitata_M_contig67486_1_1 and L_digitata_M_contig60586_1_1) or (L_digitata_M_contig83240_1_1) or (L_digitata_M_contig95137_1_1) or (L_digitata_M_contig67486_1_1).
Subsystem: ribitol degradation

- D-sorbitol + an oxidized electron carrier -> keto-L-sorbose + a reduced two electron carrier in the cytosol. D-sorbitol dehydrogenase (acceptor), encoded by L_digitata_M_contig92720_1_1.
Subsystem: 2-keto-L-gulonate biosynthesis

- D-sorbitol + an oxidized electron carrier -> keto-L-sorbose + a reduced two electron carrier in the cytosol. D-sorbitol dehydrogenase (acceptor), encoded by L_digitata_M_contig92720_1_1.
Subsystem: L-ascorbate biosynthesis III

- D-xylopyranose + NAD+ -> D-xylono-1,5-lactone + NADH + H+ in the cytosol. D-xylose:NAD+ 1-oxidoreductase, encoded by (L_digitata_M_contig91519_1_1) or (L_digitata_M_contig133286_1_1).
- D-xylonate -> H2O + 2-dehydro-3-deoxy-D-pentonate in the cytosol. D-xylo-aldonate dehydratase, encoded by (L_digitata_M_contig87659_1_1) or (L_digitata_M_contig85013_1_1) or (L_digitata_M_contig134591_1_1).
Subsystem: D-xylose degradation V

- xylitol + NAD+ <-> D-xylulose + NADH + H+ in the cytosol. Xylitol:NAD+ 2-oxidoreductase (D-xylulose-forming), encoded by L_digitata_M_contig28607_1_1.
- ATP + D-xylulose -> H+ + D-xylulose 5-phosphate + ADP in the cytosol. ATP:D-xylulose 5-phosphotransferase, encoded by (L_digitata_M_contig14045_1_1) or (L_digitata_M_contig17914_1_2) or (L_digitata_M_contig17914_2_1) or (L_digitata_M_contig14586_1_1) or (L_digitata_M_contig111172_1_1 and L_digitata_M_contig17914_1_2 and L_digitata_M_contig14045_1_1 and L_digitata_M_contig17914_2_1 and L_digitata_M_contig19685_3_1 and L_digitata_M_contig19685_1_1 and L_digitata_M_contig19685_2_1 and L_digitata_M_contig103434_1_1) or (L_digitata_M_contig111172_1_1) or (L_digitata_M_contig123328_1_1) or (L_digitata_M_contig104390_1_1).
Subsystem: xylitol degradation

- S-adenosyl-L-methionine + (8S)-8-amino-7-oxononanoate <-> S-adenosyl-4-methylsulfanyl-2-oxobutanoate + (7R,8S)-diaminononanoate in the cytosol. S-Adenosyl-L-methionine:8-amino-7-oxononanoate aminotransferase, encoded by (L_digitata_M_contig38017_1_1) or (L_digitata_M_contig5097_1_4) or (L_digitata_M_contig54060_1_1) or (L_digitata_M_contig46420_1_2) or (L_digitata_M_contig46420_1_2 and L_digitata_M_contig38017_1_1) or (L_digitata_M_contig70109_2_1) or (L_digitata_M_contig141850_1_1).
- (7R,8S)-diaminononanoate + CO2 + ATP -> dethiobiotin + phosphate + ADP + 3 H+ in the cytosol. 7,8-Diaminononanoate:carbon-dioxide cyclo-ligase, encoded by (L_digitata_M_contig5097_1_4) or (L_digitata_M_contig38017_1_1) or (L_digitata_M_contig54060_1_1) or (L_digitata_M_contig46420_1_2 and L_digitata_M_contig38017_1_1) or (L_digitata_M_contig46420_1_2) or (L_digitata_M_contig49156_1_1).
Subsystem: biotin biosynthesis from 8-amino-7-oxononanoate I

- aldehydo-D-arabinose 5-phosphate <-> D-ribulose 5-phosphate in the cytosol. D-Arabinose-5-phosphate ketol-isomerase, encoded by L_digitata_M_contig112334_1_1.
- D-arabinofuranose 5-phosphate + H2O + phosphoenolpyruvate -> 3-deoxy-D-manno-octulosonate 8-phosphate + phosphate in the cytosol. 2-Dehydro-3-deoxy-D-octonate-8-phosphate, encoded by L_digitata_M_contig75089_2_1 and L_digitata_M_contig117494_2_1 and L_digitata_M_contig127025_2_1 and L_digitata_M_contig118128_1_1 and L_digitata_M_contig135072_1_1 and L_digitata_M_contig130641_1_1.
Subsystem: CMP-8-amino-3,8-dideoxy-D-manno-octulosonate biosynthesis

- D-ribulose + ATP -> D-ribulose 1-phosphate + ADP + H+ in the cytosol. DARABKIN-RXN, encoded by L_digitata_M_contig99057_1_1.
- D-ribulose 1-phosphate -> glycolaldehyde + glycerone phosphate in the cytosol. DARABALDOL-RXN, encoded by (L_digitata_M_contig75489_3_1) or (L_digitata_M_contig104924_2_1 and L_digitata_M_contig129177_1_1 and L_digitata_M_contig75489_3_1 and L_digitata_M_contig70045_2_1 and L_digitata_M_contig20096_5_1 and L_digitata_M_contig57606_2_1 and L_digitata_M_contig75188_3_1 and L_digitata_M_contig83310_1_1 and L_digitata_M_contig84690_2_1 and L_digitata_M_contig143549_1_1) or (L_digitata_M_contig142769_2_1).
Subsystem: D-arabinose degradation I

- 2-dehydro-3-deoxy-D-galactonate 6-phosphate <-> D-glyceraldehyde 3-phosphate + pyruvate in the cytosol. 2-Dehydro-3-deoxy-D-galactonate-6-phosphate, encoded by L_digitata_M_contig117300_1_1.
Subsystem: L-glucose degradation

- 2-dehydro-3-deoxy-D-galactonate 6-phosphate <-> D-glyceraldehyde 3-phosphate + pyruvate in the cytosol. 2-Dehydro-3-deoxy-D-galactonate-6-phosphate, encoded by L_digitata_M_contig117300_1_1.
- D-galactonate -> H2O + 2-dehydro-3-deoxy-D-galactonate in the cytosol. D-Galactonate hydro-lyase, encoded by L_digitata_M_contig52511_1_1.
Subsystem: D-galactonate degradation

- an [eIF5A-precursor]-deoxyhypusine + dioxygen + a reduced two electron carrier -> an [eIF5A]-hypusine + H2O + an oxidized electron carrier in the cytosol. deoxyhypusine dioxygenase, encoded by (L_digitata_M_contig35941_2_1) or (L_digitata_M_contig10916_2_1) or (L_digitata_M_contig25599_1_1 and L_digitata_M_contig10916_2_1).
Subsystem: hypusine biosynthesis

- (7R,8S)-diaminononanoate + CO2 + ATP -> dethiobiotin + phosphate + ADP + 3 H+ in the cytosol. 7,8-Diaminononanoate:carbon-dioxide cyclo-ligase, encoded by (L_digitata_M_contig5097_1_4) or (L_digitata_M_contig38017_1_1) or (L_digitata_M_contig54060_1_1) or (L_digitata_M_contig46420_1_2 and L_digitata_M_contig38017_1_1) or (L_digitata_M_contig46420_1_2) or (L_digitata_M_contig49156_1_1).
Subsystem: biotin biosynthesis from 8-amino-7-oxononanoate II

- GDP + a reduced thioredoxin -> dGDP + an oxidized thioredoxin + H2O in the cytosol. GDPREDUCT-RXN, encoded by (L_digitata_M_contig1516_3_3) or (L_digitata_M_contig8200_3_1) or (L_digitata_M_contig73202_1_1) or (L_digitata_M_contig41281_1_1 and L_digitata_M_contig125917_1_1) or (L_digitata_M_contig33787_1_1) or (L_digitata_M_contig4894_1_2) or (L_digitata_M_contig8200_1_1 and L_digitata_M_contig8200_3_1) or (L_digitata_M_contig73202_1_1 and L_digitata_M_contig9564_1_1 and L_digitata_M_contig4894_1_2) or (L_digitata_M_contig41281_1_1 and L_digitata_M_contig31531_1_1 and L_digitata_M_contig125917_1_1 and L_digitata_M_contig24268_1_1 and L_digitata_M_contig13218_1_1 and L_digitata_M_contig123445_1_1) or (L_digitata_M_contig23561_2_1) or (L_digitata_M_contig31531_1_1) or (L_digitata_M_contig5086_2_1) or (L_digitata_M_contig24268_1_1 and L_digitata_M_contig123445_1_1 and L_digitata_M_contig13218_1_1) or (L_digitata_M_contig15884_1_1) or (L_digitata_M_contig9564_1_1) or (L_digitata_M_contig60195_1_1) or (L_digitata_M_contig15884_3_1) or (L_digitata_M_contig8200_1_1) or (L_digitata_M_contig15884_1_1 and L_digitata_M_contig60195_1_1 and L_digitata_M_contig115691_1_1) or (L_digitata_M_contig41281_1_1) or (L_digitata_M_contig16420_1_1) or (L_digitata_M_contig51331_1_1 and L_digitata_M_contig140040_1_1) or (L_digitata_M_contig120080_1_2) or (L_digitata_M_contig60260_1_1 and L_digitata_M_contig93001_1_1) or (L_digitata_M_contig115691_1_1 and L_digitata_M_contig15884_1_1) or (L_digitata_M_contig13218_1_1 and L_digitata_M_contig24268_1_1) or (L_digitata_M_contig24268_1_1) or (L_digitata_M_contig13218_1_1) or (L_digitata_M_contig9564_1_1 and L_digitata_M_contig4894_1_2) or (L_digitata_M_contig118347_1_1 and L_digitata_M_contig125093_1_1) or (L_digitata_M_contig124166_1_1) or (L_digitata_M_contig88582_2_1 and L_digitata_M_contig70668_1_1) or (L_digitata_M_contig103263_1_1 and L_digitata_M_contig118834_1_1) or (L_digitata_M_contig136851_1_1) or (L_digitata_M_contig150334_1_1) or (L_digitata_M_contig83661_1_1) or (L_digitata_M_contig147781_1_1) or (L_digitata_M_contig113002_1_1) or (L_digitata_M_contig96860_1_1) or (L_digitata_M_contig67990_1_1) or (L_digitata_M_contig149238_1_1) or (L_digitata_M_contig96860_2_1).
- ATP + dGDP -> ADP + dGTP in the cytosol. nucleoside diphosphate kinase, encoded by (L_digitata_M_contig15994_1_1) or (L_digitata_M_contig117826_2_1) or (L_digitata_M_contig31531_1_1) or (L_digitata_M_contig57591_1_1) or (L_digitata_M_contig15884_1_1 and L_digitata_M_contig60195_1_1 and L_digitata_M_contig115691_1_1) or (L_digitata_M_contig4894_1_2) or (L_digitata_M_contig102862_1_1) or (L_digitata_M_contig4946_2_1) or (L_digitata_M_contig41281_1_1) or (L_digitata_M_contig4601_1_1) or (L_digitata_M_contig9564_1_1) or (L_digitata_M_contig2917_2_1) or (L_digitata_M_contig8842_1_1) or (L_digitata_M_contig378_4_1) or (L_digitata_M_contig33787_1_1) or (L_digitata_M_contig15884_3_1) or (L_digitata_M_contig73202_1_1) or (L_digitata_M_contig43807_1_1) or (L_digitata_M_contig20265_2_1) or (L_digitata_M_contig56096_1_1 and L_digitata_M_contig37966_2_1) or (L_digitata_M_contig10315_4_1) or (L_digitata_M_contig35059_1_1) or (L_digitata_M_contig60260_1_1 and L_digitata_M_contig93001_1_1) or (L_digitata_M_contig115691_1_1 and L_digitata_M_contig15884_1_1) or (L_digitata_M_contig13218_1_1 and L_digitata_M_contig24268_1_1) or (L_digitata_M_contig102862_1_1 and L_digitata_M_contig20265_2_1 and L_digitata_M_contig35059_1_1) or (L_digitata_M_contig58226_1_1 and L_digitata_M_contig2917_2_1) or (L_digitata_M_contig16979_5_1) or (L_digitata_M_contig91_1_1) or (L_digitata_M_contig9564_1_1 and L_digitata_M_contig4894_1_2) or (L_digitata_M_contig20265_2_1 and L_digitata_M_contig35059_1_1) or (L_digitata_M_contig41281_1_1 and L_digitata_M_contig125917_1_1) or (L_digitata_M_contig99209_1_1) or (L_digitata_M_contig58226_1_1) or (L_digitata_M_contig16979_4_1) or (L_digitata_M_contig8460_1_1) or (L_digitata_M_contig73202_1_1 and L_digitata_M_contig9564_1_1 and L_digitata_M_contig4894_1_2) or (L_digitata_M_contig15884_1_1) or (L_digitata_M_contig41281_1_1 and L_digitata_M_contig31531_1_1 and L_digitata_M_contig125917_1_1 and L_digitata_M_contig24268_1_1 and L_digitata_M_contig13218_1_1 and L_digitata_M_contig123445_1_1) or (L_digitata_M_contig24268_1_1 and L_digitata_M_contig123445_1_1 and L_digitata_M_contig13218_1_1) or (L_digitata_M_contig37966_2_1) or (L_digitata_M_contig120080_1_2) or (L_digitata_M_contig51331_1_1) or (L_digitata_M_contig140040_1_1).
Subsystem: guanosine deoxyribonucleotides de novo biosynthesis I

- (2S,3S)-2,3-dihydroxy-2,3-dihydrobenzoate + NAD+ -> 2,3-dihydroxybenzoate + NADH + H+ in the cytosol. 2,3-dihydro-2,3-dihydroxybenzoate:NAD+ oxidoreductase, encoded by L_digitata_M_contig51652_1_1.
- chorismate <-> isochorismate in the cytosol. Chorismate hydroxymutase, encoded by (L_digitata_M_contig21283_2_1) or (L_digitata_M_contig10099_1_3) or (L_digitata_M_contig6813_3_1) or (L_digitata_M_contig3881_2_1) or (L_digitata_M_contig25139_1_1) or (L_digitata_M_contig6813_4_1) or (L_digitata_M_contig6813_2_1) or (L_digitata_M_contig118506_2_1) or (L_digitata_M_contig10099_1_3 and L_digitata_M_contig118506_1_1) or (L_digitata_M_contig61342_1_1 and L_digitata_M_contig6813_3_1) or (L_digitata_M_contig6813_4_1 and L_digitata_M_contig6813_2_1 and L_digitata_M_contig47495_1_1 and L_digitata_M_contig61342_1_1 and L_digitata_M_contig21283_1_1 and L_digitata_M_contig6813_3_1) or (L_digitata_M_contig6813_4_1 and L_digitata_M_contig6813_2_1 and L_digitata_M_contig47495_1_1 and L_digitata_M_contig61342_1_1 and L_digitata_M_contig6813_3_1) or (L_digitata_M_contig133212_1_1).
Subsystem: 2,3-dihydroxybenzoate biosynthesis

- 1,2-dichloroethane + H2O -> chloride + H+ + 2-chloroethanol in the cytosol. 1,2-dichloroethane dehalogenase, encoded by (L_digitata_M_contig61347_4_1) or (L_digitata_M_contig120345_1_1) or (L_digitata_M_contig19283_3_1) or (L_digitata_M_contig61347_2_1).
- 2-chloroacetate + H2O -> H+ + glycolate + chloride in the cytosol. chloroacetate dehalogenase, encoded by L_digitata_M_contig143704_2_1 and L_digitata_M_contig118353_1_1.
Subsystem: 1,2-dichloroethane degradation

- 2-chloroacetate + H2O -> H+ + glycolate + chloride in the cytosol. chloroacetate dehalogenase, encoded by L_digitata_M_contig143704_2_1 and L_digitata_M_contig118353_1_1.
Subsystem: butachlor degradation

- H2O + 13-sophorosyloxydocosanoate 6',6''-diacetate -> H+ + 13-[O(2')-β-D-glucopyranosyl-β-D-glucopyranosyloxy]docosanoate O(6'')-acetate + acetate in the cytosol. 13-sophorosyloxydocosanoate 6',6''-diacetate-esterase, encoded by L_digitata_M_contig153712_1_1.
- 13-[O(2')-β-D-glucopyranosyl-β-D-glucopyranosyloxy]docosanoate O(6'')-acetate + H2O -> H+ + sophorosyloxydocosanoate + acetate in the cytosol. 13-[O(2')-β-D-glucopyranosyl-β-D-glucopyranosyloxy]docosanoate O(6'')-acetate-esterase, encoded by L_digitata_M_contig153712_1_1.
Subsystem: sophorosyloxydocosanoate deacetylation